Organism: Triticum dicoccoides
Source: MapMan bin assignment (PLAZA 5.0)

Genes assigned to this bin (2):
- LOC119275639 (mediator of RNA polymerase II transcription subunit 31-like)
- LOC119339445 (mediator of RNA polymerase II transcription subunit 31-like)

MapMan bin: RNA biosynthesis > RNA polymerase II-dependent transcription > transcription co-activation > MEDIATOR complex > middle module > component MED31
Identifier: 15.3.4.4.2.6
Parent bin: RNA biosynthesis > RNA polymerase II-dependent transcription > transcription co-activation > MEDIATOR complex > middle module
